A KEGG organism pathway
Organism: Nocardia farcinica IFM 10152 (Prokaryotes > Bacteria > Actinomycetota > Nocardia)
Genes are placed on KEGG's reference pathway by orthology. The organism may not use every step.

Reaction sequence 1:
(1) Propanoyl-CoA => (S)-Methylmalonyl-CoA. ATP + Propanoyl-CoA + HCO3- <=> ADP + Orthophosphate + (S)-Methylmalonyl-CoA (R01859, EC 6.4.1.3). Catalysed by acetyl-CoA/propionyl-CoA/long-chain acyl-CoA carboxylase, biotin carboxylase, biotin carboxyl carrier protein: NFA_9890; acetyl-CoA/propionyl-CoA carboxylase carboxyl transferase subunit: NFA_16180; propionyl-CoA/long-chain acyl-CoA carboxylase carboxyl transferase subunit: NFA_9940; acyl-CoA carboxylase epsilon subunit: NFA_9930.
(2) (S)-Methylmalonyl-CoA <=> (R)-Methylmalonyl-CoA. (R)-Methylmalonyl-CoA <=> (S)-Methylmalonyl-CoA (R02765, EC 5.1.99.1). Catalysed by methylmalonyl-CoA/ethylmalonyl-CoA epimerase: NFA_10740.
(3) (R)-Methylmalonyl-CoA <=> Succinyl-CoA (R00833, EC 5.4.99.2). Catalysed by methylmalonyl-CoA mutase: NFA_34660, NFA_34670.

Reaction sequence 2 (genes listed for only part of it):
(1) L-Leucine <=> 4-Methyl-2-oxopentanoate. L-Leucine + 2-Oxoglutarate <=> 4-Methyl-2-oxopentanoate + L-Glutamate (R01090, EC 2.6.1.42). Catalysed by branched-chain amino acid aminotransferase: NFA_16970, NFA_3220.
(2) 4-Methyl-2-oxopentanoate + Enzyme N6-(lipoyl)lysine => [Dihydrolipoyllysine-residue (2-methylpropanoyl)transferase] S-(3-methylbutanoyl)dihydrolipoyllysine. 4-Methyl-2-oxopentanoate + Thiamin diphosphate <=> 3-Methyl-1-hydroxybutyl-ThPP + CO2 (R07601, EC 1.2.4.4). Catalysed by 2-oxoisovalerate dehydrogenase E1 component subunit alpha: NFA_10210; 2-oxoisovalerate dehydrogenase E1 component subunit beta: NFA_10220; 2-oxoisovalerate dehydrogenase E1 component: NFA_35780. Then: 3-Methyl-1-hydroxybutyl-ThPP + Enzyme N6-(lipoyl)lysine <=> [Dihydrolipoyllysine-residue (2-methylpropanoyl)transferase] S-(3-methylbutanoyl)dihydrolipoyllysine + Thiamin diphosphate (R07602, EC 1.2.4.4). Catalysed by 2-oxoisovalerate dehydrogenase E1 component subunit alpha: NFA_10210; 2-oxoisovalerate dehydrogenase E1 component subunit beta: NFA_10220; 2-oxoisovalerate dehydrogenase E1 component: NFA_35780.
(3) [Dihydrolipoyllysine-residue (2-methylpropanoyl)transferase] S-(3-methylbutanoyl)dihydrolipoyllysine => 3-Methylbutanoyl-CoA + Enzyme N6-(dihydrolipoyl)lysine. 3-Methylbutanoyl-CoA + Enzyme N6-(dihydrolipoyl)lysine <=> CoA + [Dihydrolipoyllysine-residue (2-methylpropanoyl)transferase] S-(3-methylbutanoyl)dihydrolipoyllysine (R04097, EC 2.3.1.168). Catalysed by 2-oxoisovalerate dehydrogenase E2 component (dihydrolipoyl transacylase): NFA_10230.
(4) Enzyme N6-(dihydrolipoyl)lysine => Enzyme N6-(lipoyl)lysine. Enzyme N6-(dihydrolipoyl)lysine + NAD+ <=> Enzyme N6-(lipoyl)lysine + NADH + H+ (R07618, EC 1.8.1.4). Catalysed by dihydrolipoyl dehydrogenase: NFA_52650.
(5) From the product of step 3: 3-Methylbutanoyl-CoA => 3-Methylcrotonyl-CoA. 3-Methylbutanoyl-CoA + FAD <=> 3-Methylcrotonyl-CoA + FADH2 (R04095, EC 1.3.8.7). Catalysed by acyl-CoA dehydrogenase: fadE20 (NFA_22380), fadE21 (NFA_22680), fadE26 (NFA_24990), fadE27 (NFA_25560), NFA_25620, fadE30 (NFA_33820), fadE31 (NFA_34080), fadE33 (NFA_35440), NFA_40720, fadE36 (NFA_43520), fadE1 (NFA_4420), fadE38 (NFA_44930), fadE45 (NFA_53310), NFA_700.
(6) 3-Methylcrotonyl-CoA => 3-Methylglutaconyl-CoA. ATP + 3-Methylcrotonyl-CoA + HCO3- <=> ADP + Orthophosphate + 3-Methylglutaconyl-CoA (R04138, EC 6.4.1.4). Catalysed by 3-methylcrotonyl-CoA carboxylase alpha subunit: NFA_50380; 3-methylcrotonyl-CoA carboxylase beta subunit: NFA_50370.
(7) 3-Methylglutaconyl-CoA <=> (S)-3-Hydroxy-3-methylglutaryl-CoA. Reaction R02085. No gene is listed for this step.
(8) (S)-3-Hydroxy-3-methylglutaryl-CoA => Acetoacetate. (S)-3-Hydroxy-3-methylglutaryl-CoA <=> Acetyl-CoA + Acetoacetate (R01360, EC 4.1.3.4). Catalysed by hydroxymethylglutaryl-CoA lyase: NFA_46700.

Further reactions:
3-Methyl-2-oxobutanoic acid + Thiamin diphosphate => 2-Methyl-1-hydroxypropyl-ThPP. 3-Methyl-2-oxobutanoic acid + Thiamin diphosphate <=> 2-Methyl-1-hydroxypropyl-ThPP + CO2 (R07599, EC 1.2.4.4). Catalysed by 2-oxoisovalerate dehydrogenase E1 component subunit alpha: NFA_10210; 2-oxoisovalerate dehydrogenase E1 component subunit beta: NFA_10220; 2-oxoisovalerate dehydrogenase E1 component: NFA_35780.
2-Methyl-1-hydroxypropyl-ThPP + Enzyme N6-(lipoyl)lysine <=> [Dihydrolipoyllysine-residue (2-methylpropanoyl)transferase] S-(2-methylpropanoyl)dihydrolipoyllysine + Thiamin diphosphate (R07600, EC 1.2.4.4). Catalysed by 2-oxoisovalerate dehydrogenase E1 component subunit alpha: NFA_10210; 2-oxoisovalerate dehydrogenase E1 component subunit beta: NFA_10220; 2-oxoisovalerate dehydrogenase E1 component: NFA_35780.
(S)-3-Methyl-2-oxopentanoic acid + Thiamin diphosphate => 2-Methyl-1-hydroxybutyl-ThPP. (S)-3-Methyl-2-oxopentanoic acid + Thiamin diphosphate <=> 2-Methyl-1-hydroxybutyl-ThPP + CO2 (R07603, EC 1.2.4.4). Catalysed by 2-oxoisovalerate dehydrogenase E1 component subunit alpha: NFA_10210; 2-oxoisovalerate dehydrogenase E1 component subunit beta: NFA_10220; 2-oxoisovalerate dehydrogenase E1 component: NFA_35780.
Enzyme N6-(lipoyl)lysine + 2-Methyl-1-hydroxybutyl-ThPP => [Dihydrolipoyllysine-residue (2-methylpropanoyl)transferase] S-(2-methylbutanoyl)dihydrolipoyllysine + Thiamin diphosphate. 2-Methyl-1-hydroxybutyl-ThPP + Enzyme N6-(lipoyl)lysine <=> [Dihydrolipoyllysine-residue (2-methylpropanoyl)transferase] S-(2-methylbutanoyl)dihydrolipoyllysine + Thiamin diphosphate (R07604, EC 1.2.4.4). Catalysed by 2-oxoisovalerate dehydrogenase E1 component subunit alpha: NFA_10210; 2-oxoisovalerate dehydrogenase E1 component subunit beta: NFA_10220; 2-oxoisovalerate dehydrogenase E1 component: NFA_35780.
[Dihydrolipoyllysine-residue (2-methylpropanoyl)transferase] S-(2-methylbutanoyl)dihydrolipoyllysine => (S)-2-Methylbutanoyl-CoA + Enzyme N6-(dihydrolipoyl)lysine. (S)-2-Methylbutanoyl-CoA + Enzyme N6-(dihydrolipoyl)lysine <=> CoA + [Dihydrolipoyllysine-residue (2-methylpropanoyl)transferase] S-(2-methylbutanoyl)dihydrolipoyllysine (R03174, EC 2.3.1.168). Catalysed by 2-oxoisovalerate dehydrogenase E2 component (dihydrolipoyl transacylase): NFA_10230.
(S)-2-Methylbutanoyl-CoA => 2-Methylbut-2-enoyl-CoA. (S)-2-Methylbutanoyl-CoA + Acceptor <=> 2-Methylbut-2-enoyl-CoA + Reduced acceptor (R03172, EC 1.3.8.5, 1.3.8.7). Catalysed by acyl-CoA dehydrogenase: fadE20, fadE21, fadE26, fadE27, NFA_25620, fadE30, fadE31, fadE33, NFA_40720, fadE36, fadE1, fadE38, fadE45, NFA_700; short-chain 2-methylacyl-CoA dehydrogenase: fadE43 (NFA_50390).
2-Methylbut-2-enoyl-CoA => (2S,3S)-3-Hydroxy-2-methylbutanoyl-CoA. (2S,3S)-3-Hydroxy-2-methylbutanoyl-CoA <=> 2-Methylbut-2-enoyl-CoA + H2O (R04204, EC 4.2.1.17). Catalysed by enoyl-CoA hydratase: echA8 (NFA_10410), echA17 (NFA_33800), echA18 (NFA_42890); 3-hydroxyacyl-CoA dehydrogenase / enoyl-CoA hydratase / 3-hydroxybutyryl-CoA epimerase: fadB (NFA_2860).
(2S,3S)-3-Hydroxy-2-methylbutanoyl-CoA <=> 2-Methylacetoacetyl-CoA. (2S,3S)-3-Hydroxy-2-methylbutanoyl-CoA + NAD+ <=> 2-Methylacetoacetyl-CoA + NADH + H+ (R04203, EC 1.1.1.35). Catalysed by 3-hydroxyacyl-CoA dehydrogenase / enoyl-CoA hydratase / 3-hydroxybutyryl-CoA epimerase: fadB.
2-Methylacetoacetyl-CoA => Propanoyl-CoA + Acetyl-CoA. Propanoyl-CoA + Acetyl-CoA <=> CoA + 2-Methylacetoacetyl-CoA (R00927, EC 2.3.1.16). Catalysed by acetyl-CoA acyltransferase: NFA_20950, fadA8 (NFA_43320), fadA9 (NFA_46060), fadA2 (NFA_4890), fadA3 (NFA_5170), fadA12 (NFA_55420).
Acetyl-CoA <=> Acetoacetyl-CoA. 2 Acetyl-CoA <=> CoA + Acetoacetyl-CoA (R00238, EC 2.3.1.16, 2.3.1.9). Catalysed by acetyl-CoA C-acetyltransferase: fadA2, fadA3, fadA4 (NFA_10750), fadA (NFA_2850), fadA6 (NFA_34130), fadA10 (NFA_48350), NFA_5210, NFA_54450, fadA11 (NFA_54600); acetyl-CoA acyltransferase: NFA_20950, fadA8, fadA9, fadA2, fadA3, fadA12.
Acetyl-CoA + Acetoacetyl-CoA => (S)-3-Hydroxy-3-methylglutaryl-CoA. (S)-3-Hydroxy-3-methylglutaryl-CoA + CoA <=> Acetyl-CoA + H2O + Acetoacetyl-CoA (R01978, EC 2.3.3.10). Catalysed by hydroxymethylglutaryl-CoA synthase: NFA_22120.
[Dihydrolipoyllysine-residue (2-methylpropanoyl)transferase] S-(2-methylpropanoyl)dihydrolipoyllysine => 2-Methylpropanoyl-CoA + Enzyme N6-(dihydrolipoyl)lysine. 2-Methylpropanoyl-CoA + Enzyme N6-(dihydrolipoyl)lysine <=> CoA + [Dihydrolipoyllysine-residue (2-methylpropanoyl)transferase] S-(2-methylpropanoyl)dihydrolipoyllysine (R02662, EC 2.3.1.168). Catalysed by 2-oxoisovalerate dehydrogenase E2 component (dihydrolipoyl transacylase): NFA_10230.
2-Methylpropanoyl-CoA => 2-Methylprop-2-enoyl-CoA. 2-Methylpropanoyl-CoA + Acceptor <=> 2-Methylprop-2-enoyl-CoA + Reduced acceptor (R02661, EC 1.3.8.5, 1.3.8.7). Catalysed by acyl-CoA dehydrogenase: fadE20, fadE21, fadE26, fadE27, NFA_25620, fadE30, fadE31, fadE33, NFA_40720, fadE36, fadE1, fadE38, fadE45, NFA_700; short-chain 2-methylacyl-CoA dehydrogenase: fadE43.
2-Methylprop-2-enoyl-CoA => (S)-3-Hydroxyisobutyryl-CoA. 2-Methylprop-2-enoyl-CoA + H2O <=> (S)-3-Hydroxyisobutyryl-CoA (R04224, EC 4.2.1.17). Catalysed by enoyl-CoA hydratase: echA8, echA17, echA18; 3-hydroxyacyl-CoA dehydrogenase / enoyl-CoA hydratase / 3-hydroxybutyryl-CoA epimerase: fadB.
(S)-3-Hydroxyisobutyrate <=> (S)-Methylmalonate semialdehyde. (S)-3-Hydroxyisobutyrate + NAD+ <=> (S)-Methylmalonate semialdehyde + NADH + H+ (R05066, EC 1.1.1.31). Catalysed by 3-hydroxyisobutyrate dehydrogenase: NFA_10400.
(S)-Methylmalonate semialdehyde => Methylmalonate. (S)-Methylmalonate semialdehyde + NAD+ + H2O <=> Methylmalonate + NADH + H+ (R03869, EC 1.2.1.3). Catalysed by aldehyde dehydrogenase (NAD+): NFA_12040, NFA_12210, NFA_46630, NFA_54770.
3-Methylcrotonyl-CoA <=> 3-Hydroxyisovaleryl-CoA. 3-Hydroxyisovaleryl-CoA <=> 3-Methylcrotonyl-CoA + H2O (R04137, EC 4.2.1.17). Catalysed by enoyl-CoA hydratase: echA8, echA17, echA18; 3-hydroxyacyl-CoA dehydrogenase / enoyl-CoA hydratase / 3-hydroxybutyryl-CoA epimerase: fadB.
Acetoacetate => Acetoacetyl-CoA. ATP + Acetoacetate + CoA <=> AMP + Diphosphate + Acetoacetyl-CoA (R01357, EC 6.2.1.16). Catalysed by acetoacetyl-CoA synthetase: NFA_28650, NFA_50420.
L-Valine <=> 3-Methyl-2-oxobutanoic acid. L-Valine + 2-Oxoglutarate <=> 3-Methyl-2-oxobutanoic acid + L-Glutamate (R01214, EC 2.6.1.42). Catalysed by branched-chain amino acid aminotransferase: NFA_16970, NFA_3220.
2-Methyl-3-oxopropanoate => Propanoyl-CoA. 2-Methyl-3-oxopropanoate + CoA + NAD+ <=> Propanoyl-CoA + CO2 + NADH + H+ (R00922, EC 1.2.1.27). Catalysed by malonate-semialdehyde dehydrogenase (acetylating) / methylmalonate-semialdehyde dehydrogenase: NFA_10370.
L-Isoleucine <=> (S)-3-Methyl-2-oxopentanoic acid. L-Isoleucine + 2-Oxoglutarate <=> (S)-3-Methyl-2-oxopentanoic acid + L-Glutamate (R02199, EC 2.6.1.42). Catalysed by branched-chain amino acid aminotransferase: NFA_16970, NFA_3220.

Compounds on the reference map, across all species:
Acetyl-CoA; Thiamin diphosphate; Succinyl-CoA; Propanoyl-CoA; L-Leucine; 3-Methyl-2-oxobutanoic acid; Acetoacetate; L-Valine; 4-Methyl-2-oxopentanoate; Acetoacetyl-CoA; 2-Methyl-3-oxopropanoate; (S)-3-Hydroxy-3-methylglutaryl-CoA; L-Isoleucine; 2-Methylpropanoyl-CoA; (S)-3-Methyl-2-oxopentanoic acid; (S)-Methylmalonyl-CoA; (R)-3-Amino-2-methylpropanoate; (R)-Methylmalonyl-CoA; Methylmalonate; 3-Methylbutanoyl-CoA; 3-Methylcrotonyl-CoA; 3-Methylglutaconyl-CoA; L-3-Aminoisobutanoate; 2-Methylacetoacetyl-CoA; 2-Methylbut-2-enoyl-CoA; 2-Methylprop-2-enoyl-CoA; (2S,3S)-3-Hydroxy-2-methylbutanoyl-CoA; Branched chain fatty acid; 3-Hydroxyisovaleryl-CoA; (S)-3-Hydroxyisobutyryl-CoA; (S)-3-Hydroxyisobutyrate; (S)-Methylmalonate semialdehyde; Enzyme N6-(lipoyl)lysine; Enzyme N6-(dihydrolipoyl)lysine; 3-Methyl-1-hydroxybutyl-ThPP; [Dihydrolipoyllysine-residue (2-methylpropanoyl)transferase] S-(3-methylbutanoyl)dihydrolipoyllysine; 2-Methyl-1-hydroxypropyl-ThPP; [Dihydrolipoyllysine-residue (2-methylpropanoyl)transferase] S-(2-methylpropanoyl)dihydrolipoyllysine; 2-Methyl-1-hydroxybutyl-ThPP; [Dihydrolipoyllysine-residue (2-methylpropanoyl)transferase] S-(2-methylbutanoyl)dihydrolipoyllysine; (S)-2-Methylbutanoyl-CoA; 3-Hydroxyisovalerate

This pathway is Valine, leucine and isoleucine degradation - Nocardia farcinica IFM 10152.
KEGG pathway nfa00280
Class: Metabolism > Amino acid metabolism

Modules complete in this genome:
Propanoyl-CoA metabolism, propanoyl-CoA => succinyl-CoA (M00741)

Related pathways:
Citrate cycle (TCA cycle); Pyrimidine metabolism; Valine, leucine and isoleucine biosynthesis; Propanoate metabolism; Terpenoid backbone biosynthesis
